Lipm
Organism: Rattus norvegicus (translated from human by orthology)
Evidence: text mining, prediction, high-throughput screens or automatic expansion of pathway diagrams; not curated as such by hand
Identifier: D4AA61

Text-mined or predicted regulation:
Transcription factors without a cited paper, each regulates transcription of Lipm: A0A8I5ZMQ8, Esr1, Foxa1, Gata3 [PAZAR, DoRothEA confidence D]